EMBL GEMs Luteimonas abyssi XH031: Xylan Metabolism
Organism: Luteimonas abyssi XH031
4 reactions and 2 genes.
The model file names no subsystems; reactions are grouped by the subsystem or pathway that their identifiers have in BiGG, VMH, KEGG or MetaCyc, so a group may be only a fragment of its pathway.

reaction | equation | compartment | EC | gene rule | PMID
Alpha-glucuronidase, de-branching xylan | H2O + Xylan (4 backbone units, 1 glcur side chain) ⇌ D-Glucuronate + Xylotetraose | cytosol | - | WP_058835921.1 | -
Exo-xylosidase | 3 H2O + Xylotetraose ⇌ 4 D-Xylose | cytosol | - | - | -
Xylanase (endo-acting) (extracellular) | H2O + Xylan (12 backbone units, 3 glcur side chain) → Xylan (4 backbone units, 1 glcur side chain) + Xylan (8 backbone units, 2 glcur side chain) | extracellular space | - | WP_058835913.1 | -
Xylanase (endo-acting) (extracellular) | H2O + Xylan (8 backbone units, 2 glcur side chain) → 2 Xylan (4 backbone units, 1 glcur side chain) | extracellular space | - | WP_058835913.1 | -